L-valine biosynthesis in Trichoderma harzianum CBS 226.95

Class: Amino-acid biosynthesis. Proteins placed by automatic annotation (unreviewed entries).

Sub-pathway: L-valine from pyruvate
Step 1 of 4: acetolactate synthase (EC 2.2.1.6). Genes: M431DRAFT_392778 (A0A2T4AIX0)
  2 pyruvate + H(+) = (2S)-2-acetolactate + CO2 [RHEA:25249]
Step 2 of 4: ketol-acid reductoisomerase (NADP(+)) (EC 1.1.1.86); ketol-acid reductoisomerase [NAD(P)(+)] (EC 1.1.1.383). Genes: M431DRAFT_508260 (A0A2T4ACU7)
  (2R)-2,3-dihydroxy-3-methylbutanoate + NADP(+) = (2S)-2-acetolactate + NADPH + H(+) [RHEA:22068]
  (2R,3R)-2,3-dihydroxy-3-methylpentanoate + NADP(+) = (S)-2-ethyl-2-hydroxy-3-oxobutanoate + NADPH + H(+) [RHEA:13493]
Step 3 of 4: dihydroxy-acid dehydratase (EC 4.2.1.9). Genes: M431DRAFT_500169 (A0A2T3ZX48), M431DRAFT_93128 (A0A2T4A2I4)
  (2R)-2,3-dihydroxy-3-methylbutanoate = 3-methyl-2-oxobutanoate + H2O [RHEA:24809]
  (2R,3R)-2,3-dihydroxy-3-methylpentanoate = (S)-3-methyl-2-oxopentanoate + H2O [RHEA:27694]

Not placed at a step:
Other members. Genes: M431DRAFT_81770 (A0A2T4AIL2)
